Organism: Salicibibacter halophilus. Proteins placed by automatic annotation (unreviewed entries).

Member: glucose-6-phosphate isomerase (EC 5.3.1.9). Genes: pgi (EPH95_08855, A0A514LHE5)
  alpha-D-glucose 6-phosphate = beta-D-fructose 6-phosphate [RHEA:11816]
Member: triose-phosphate isomerase (EC 5.3.1.1). Genes: tpiA (EPH95_12440, A0A514LJ55)
  D-glyceraldehyde 3-phosphate = dihydroxyacetone phosphate [RHEA:18585]
Member: phosphoenolpyruvate carboxykinase (ATP) (EC 4.1.1.49). Genes: pckA (EPH95_08710, A0A514LHD0)
  oxaloacetate + ATP = phosphoenolpyruvate + ADP + CO2 [RHEA:18617]

Pathway: gluconeogenesis (carbohydrate biosynthesis) in Salicibibacter halophilus.
